Lelliottia_amnigena_S18_bc18_testmultiplegenomes (TheMEMOLab/SalmonMicrobialGenomeAtlas_SMGA): Glycine, serine, alanine, and threonine metabolism
Organism: Lelliottia amnigena
24 reactions and 37 genes.

- L-aspartate + ATP → 4-Phospho-L-aspartate + ADP in the cytosol. aspartate kinase, irreversible, encoded by Lelliottia_amnigena_S18_bc18__testmultiplegenomes.RAST.CDS.3121 or Lelliottia_amnigena_S18_bc18__testmultiplegenomes.RAST.CDS.3522 or Lelliottia_amnigena_S18_bc18__testmultiplegenomes.RAST.CDS.2695 or Lelliottia_amnigena_S18_bc18__testmultiplegenomes.RAST.CDS.2696.
- L-Aspartate 4-semialdehyde + NADP+ + phosphate ⇌ 4-Phospho-L-aspartate + H+ + NADPH in the cytosol. aspartate-semialdehyde dehydrogenase (EC 1.2.1.11), encoded by Lelliottia_amnigena_S18_bc18__testmultiplegenomes.RAST.CDS.2464.
- L-Allo-threonine + NADP+ ⇌ L-2-amino-3-oxobutanoic acid + H+ + NADPH in the cytosol. L-allo-threonine dehydrogenase (EC 1.1.1.381), encoded by Lelliottia_amnigena_S18_bc18__testmultiplegenomes.RAST.CDS.5194.
- L-2-amino-3-oxobutanoic acid + H+ → ammonioacetone + CO2 in the cytosol. L-2-amino-3-oxobutanoate decarboxylation (spontaneous) (EC 1.1.1.381), encoded by Lelliottia_amnigena_S18_bc18__testmultiplegenomes.RAST.CDS.5194.
- ammonioacetone + H2O + O2 → Hydrogen peroxide + methylglyoxal + Ammonium in the cytosol. Aminoacetone:Oxygen Oxidoreductase (Deaminating) (Flavin-Containing) (EC 1.4.3.21, 1.4.3.4, 1.4.3.6), encoded by Lelliottia_amnigena_S18_bc18__testmultiplegenomes.RAST.CDS.4497.
- Choline + NAD+ → betaine aldehyde + H+ + NADH in the cytosol. choline dehydrogenase (EC 1.1.1, 1.1.1.1), encoded by Lelliottia_amnigena_S18_bc18__testmultiplegenomes.RAST.CDS.4809 or Lelliottia_amnigena_S18_bc18__testmultiplegenomes.RAST.CDS.2251 or Lelliottia_amnigena_S18_bc18__testmultiplegenomes.RAST.CDS.4808 or Lelliottia_amnigena_S18_bc18__testmultiplegenomes.RAST.CDS.477 or Lelliottia_amnigena_S18_bc18__testmultiplegenomes.RAST.CDS.3022 or Lelliottia_amnigena_S18_bc18__testmultiplegenomes.RAST.CDS.476.
- H+ + 3-hydroxypyruvate + NADH ⇌ D-glycerate + NAD+ in the cytosol. glycerate dehydrogenase, encoded by Lelliottia_amnigena_S18_bc18__testmultiplegenomes.RAST.CDS.4556.
- L-homoserine + NAD+ ⇌ L-Aspartate 4-semialdehyde + H+ + NADH in the cytosol. homoserine dehydrogenase (NADH), encoded by Lelliottia_amnigena_S18_bc18__testmultiplegenomes.RAST.CDS.3522 or Lelliottia_amnigena_S18_bc18__testmultiplegenomes.RAST.CDS.2696 or Lelliottia_amnigena_S18_bc18__testmultiplegenomes.RAST.CDS.2695.
- L-homoserine + NADP+ ⇌ L-Aspartate 4-semialdehyde + H+ + NADPH in the cytosol. homoserine dehydrogenase (NADPH) (EC 1.1.1.3), encoded by Lelliottia_amnigena_S18_bc18__testmultiplegenomes.RAST.CDS.3522 or Lelliottia_amnigena_S18_bc18__testmultiplegenomes.RAST.CDS.2695 or Lelliottia_amnigena_S18_bc18__testmultiplegenomes.RAST.CDS.2696.
- ATP + L-homoserine → ADP + H+ + O-phosphonato-L-homoserine(2-) in the cytosol. homoserine kinase (EC 2.7.1.39), encoded by Lelliottia_amnigena_S18_bc18__testmultiplegenomes.RAST.CDS.3523.
- H2O + O-phosphonato-L-homoserine(2-) → phosphate + L-threonine in the cytosol. Threonine Synthase (EC 4.2.3.1), encoded by Lelliottia_amnigena_S18_bc18__testmultiplegenomes.RAST.CDS.3525 or Lelliottia_amnigena_S18_bc18__testmultiplegenomes.RAST.CDS.3524.
- L-threonine → Acetaldehyde + Glycine in the cytosol. Threonine aldolase, encoded by Lelliottia_amnigena_S18_bc18__testmultiplegenomes.RAST.CDS.4361.
- Glycine + H+ + Lipoylprotein → S-Aminomethyldihydrolipoylprotein + CO2 in the cytosol. glycine-cleavage complex (EC 1.4.4.2), encoded by Lelliottia_amnigena_S18_bc18__testmultiplegenomes.RAST.CDS.1882 or Lelliottia_amnigena_S18_bc18__testmultiplegenomes.RAST.CDS.1883.
- S-Aminomethyldihydrolipoylprotein + 5,6,7,8-Tetrahydrofolate → Dihydrolipolprotein + 5,10-Methylenetetrahydrofolate + Ammonium in the cytosol. glycine cleavage complex (EC 2.1.2.10), encoded by (Lelliottia_amnigena_S18_bc18__testmultiplegenomes.RAST.CDS.1886 or Lelliottia_amnigena_S18_bc18__testmultiplegenomes.RAST.CDS.1885) and Lelliottia_amnigena_S18_bc18__testmultiplegenomes.RAST.CDS.1884.
- Dihydrolipolprotein + NAD+ → H+ + Lipoylprotein + NADH in the cytosol. glycine-cleavage complex (EC 1.8.1.4), encoded by Lelliottia_amnigena_S18_bc18__testmultiplegenomes.RAST.CDS.3639 or Lelliottia_amnigena_S18_bc18__testmultiplegenomes.RAST.CDS.3638.
- L-serine + 5,6,7,8-Tetrahydrofolate ⇌ Glycine + H2O + 5,10-Methylenetetrahydrofolate in the cytosol. Glycine Hydroxymethyltransferase, Reversible (EC 2.1.2.1), encoded by Lelliottia_amnigena_S18_bc18__testmultiplegenomes.RAST.CDS.1488.
- Acetyl-CoA + Glycine → L-2-amino-3-oxobutanoic acid + CoA in the cytosol. glycine C-acetyltransferase irreversible, encoded by Lelliottia_amnigena_S18_bc18__testmultiplegenomes.RAST.CDS.2987 or Lelliottia_amnigena_S18_bc18__testmultiplegenomes.RAST.CDS.2988.
- NAD+ + L-threonine → L-2-amino-3-oxobutanoic acid + H+ + NADH in the cytosol. L-threonine dehydrogenase (EC 1.1.1.103), encoded by Lelliottia_amnigena_S18_bc18__testmultiplegenomes.RAST.CDS.2989.
- L-threonine → 2-Oxobutanoate + Ammonium in the cytosol. L-Threonine Deaminase (EC 4.3.1.19), encoded by (Lelliottia_amnigena_S18_bc18__testmultiplegenomes.RAST.CDS.2150 or Lelliottia_amnigena_S18_bc18__testmultiplegenomes.RAST.CDS.2151) or Lelliottia_amnigena_S18_bc18__testmultiplegenomes.RAST.CDS.2670.
- 3-Phospho-D-glycerate + NAD+ ⇌ 3-phosphonatooxypyruvate(3-) + H+ + NADH in the cytosol. 3-Phospho-D-glycerateNAD+ 2-oxidoreductase, encoded by Lelliottia_amnigena_S18_bc18__testmultiplegenomes.RAST.CDS.1894.
- 3-phosphonatooxypyruvate(3-) + L-glutamate → 2-Oxoglutarate + O-Phospho-L-serine in the cytosol. Phosphoserine Transaminase (EC 2.6.1.52), encoded by Lelliottia_amnigena_S18_bc18__testmultiplegenomes.RAST.CDS.4410 or Lelliottia_amnigena_S18_bc18__testmultiplegenomes.RAST.CDS.4409.
- H2O + O-Phospho-L-serine → phosphate + L-serine in the cytosol. Phosphoserine Phosphatase (L-Serine) (EC 3.1.3.3), encoded by Lelliottia_amnigena_S18_bc18__testmultiplegenomes.RAST.CDS.3502.
- D-serine → Ammonium + Pyruvate in the cytosol. d_Serine deaminase (EC 4.3.1.18), encoded by Lelliottia_amnigena_S18_bc18__testmultiplegenomes.RAST.CDS.2866.
- L-Allo-threonine → Acetaldehyde + Glycine in the cytosol. L-allo-Threonine Aldolase, encoded by Lelliottia_amnigena_S18_bc18__testmultiplegenomes.RAST.CDS.4361.

Genes: Lelliottia_amnigena_S18_bc18__testmultiplegenomes.RAST.CDS.4497, Lelliottia_amnigena_S18_bc18__testmultiplegenomes.RAST.CDS.5194, Lelliottia_amnigena_S18_bc18__testmultiplegenomes.RAST.CDS.2464, Lelliottia_amnigena_S18_bc18__testmultiplegenomes.RAST.CDS.3121, Lelliottia_amnigena_S18_bc18__testmultiplegenomes.RAST.CDS.3522, Lelliottia_amnigena_S18_bc18__testmultiplegenomes.RAST.CDS.2695, Lelliottia_amnigena_S18_bc18__testmultiplegenomes.RAST.CDS.2696, Lelliottia_amnigena_S18_bc18__testmultiplegenomes.RAST.CDS.4809, Lelliottia_amnigena_S18_bc18__testmultiplegenomes.RAST.CDS.2251, Lelliottia_amnigena_S18_bc18__testmultiplegenomes.RAST.CDS.4808, Lelliottia_amnigena_S18_bc18__testmultiplegenomes.RAST.CDS.477, Lelliottia_amnigena_S18_bc18__testmultiplegenomes.RAST.CDS.3022, Lelliottia_amnigena_S18_bc18__testmultiplegenomes.RAST.CDS.476, Lelliottia_amnigena_S18_bc18__testmultiplegenomes.RAST.CDS.1882, Lelliottia_amnigena_S18_bc18__testmultiplegenomes.RAST.CDS.1883, Lelliottia_amnigena_S18_bc18__testmultiplegenomes.RAST.CDS.1886, Lelliottia_amnigena_S18_bc18__testmultiplegenomes.RAST.CDS.1885, Lelliottia_amnigena_S18_bc18__testmultiplegenomes.RAST.CDS.1884, Lelliottia_amnigena_S18_bc18__testmultiplegenomes.RAST.CDS.3639, Lelliottia_amnigena_S18_bc18__testmultiplegenomes.RAST.CDS.3638, Lelliottia_amnigena_S18_bc18__testmultiplegenomes.RAST.CDS.1488, Lelliottia_amnigena_S18_bc18__testmultiplegenomes.RAST.CDS.2987, Lelliottia_amnigena_S18_bc18__testmultiplegenomes.RAST.CDS.2988, Lelliottia_amnigena_S18_bc18__testmultiplegenomes.RAST.CDS.4556, Lelliottia_amnigena_S18_bc18__testmultiplegenomes.RAST.CDS.3523, Lelliottia_amnigena_S18_bc18__testmultiplegenomes.RAST.CDS.1894, Lelliottia_amnigena_S18_bc18__testmultiplegenomes.RAST.CDS.4410, Lelliottia_amnigena_S18_bc18__testmultiplegenomes.RAST.CDS.4409, Lelliottia_amnigena_S18_bc18__testmultiplegenomes.RAST.CDS.3502, Lelliottia_amnigena_S18_bc18__testmultiplegenomes.RAST.CDS.2866, Lelliottia_amnigena_S18_bc18__testmultiplegenomes.RAST.CDS.4361, Lelliottia_amnigena_S18_bc18__testmultiplegenomes.RAST.CDS.2989, Lelliottia_amnigena_S18_bc18__testmultiplegenomes.RAST.CDS.2150, Lelliottia_amnigena_S18_bc18__testmultiplegenomes.RAST.CDS.2151, Lelliottia_amnigena_S18_bc18__testmultiplegenomes.RAST.CDS.2670, Lelliottia_amnigena_S18_bc18__testmultiplegenomes.RAST.CDS.3525, Lelliottia_amnigena_S18_bc18__testmultiplegenomes.RAST.CDS.3524